Organism: Paraburkholderia acidiphila. Proteins placed by automatic annotation (unreviewed entries).

Member: glucosamine-1-phosphate N-acetyltransferase (EC 2.3.1.157); UDP-N-acetylglucosamine diphosphorylase (EC 2.7.7.23). Genes: glmU (FAZ97_13440, A0A7Z2G6A4)
  alpha-D-glucosamine 1-phosphate + acetyl-CoA = N-acetyl-alpha-D-glucosamine 1-phosphate + CoA + H(+) [RHEA:13725]
  N-acetyl-alpha-D-glucosamine 1-phosphate + UTP + H(+) = UDP-N-acetyl-alpha-D-glucosamine + diphosphate [RHEA:13509]
Member: UDP-3-O-(3-hydroxymyristoyl)glucosamine N-acyltransferase (EC 2.3.1.191). Genes: lpxD (FAZ97_06350, A0A7Z2G405)
  a UDP-3-O-[(3R)-3-hydroxyacyl]-alpha-D-glucosamine + a (3R)-hydroxyacyl-[ACP] = a UDP-2-N,3-O-bis[(3R)-3-hydroxyacyl]-alpha-D-glucosamine + holo-[ACP] + H(+) [RHEA:53836]
Member: lipid-A-disaccharide synthase (EC 2.4.1.182). Genes: lpxB (FAZ97_06365, A0A7Z2G3J5)
  a lipid X + a UDP-2-N,3-O-bis[(3R)-3-hydroxyacyl]-alpha-D-glucosamine = a lipid A disaccharide + UDP + H(+) [RHEA:67828]

Pathway: LPS lipid A biosynthesis (bacterial outer membrane biogenesis) in Paraburkholderia acidiphila.
